A KEGG organism pathway
Organism: Paraglaciecola mesophila (Prokaryotes > Bacteria > other Gammaproteobacteria > Paraglaciecola)
The steps and any description are KEGG's general ones. This genome's genes are matched to them by orthology.

Reactions
  Trinitrotoluene => 4-Hydroxylamino-2,6-dinitrotoluene. Trinitrotoluene + 2 NADPH + 2 H+ <=> 4-Hydroxylamino-2,6-dinitrotoluene + 2 NADP+ + H2O (R08014, EC 1.-.-.-). Catalysed by N-ethylmaleimide reductase: FX988_01265.
  Trinitrotoluene => 4-Hydroxylamino-2,6-dinitrotoluene. Trinitrotoluene + 2 NADH + 2 H+ <=> 4-Hydroxylamino-2,6-dinitrotoluene + 2 NAD+ + H2O (R08017, EC 1.-.-.-). Catalysed by N-ethylmaleimide reductase: FX988_01265.
  Trinitrotoluene => 2-Hydroxylamino-4,6-dinitrotoluene. Trinitrotoluene + 2 NADH + 2 H+ <=> 2-Hydroxylamino-4,6-dinitrotoluene + 2 NAD+ + H2O (R08042, EC 1.-.-.-). Catalysed by N-ethylmaleimide reductase: FX988_01265.

Name of this pathway: Nitrotoluene degradation - Paraglaciecola mesophila
KEGG pathway pmes00633
Class: Metabolism > Xenobiotics biodegradation and metabolism
